Glutathione metabolism - Sphingomonas paeninsulae
KEGG pathway spha00480
Organism: Sphingomonas paeninsulae (Prokaryotes > Bacteria > Alphaproteobacteria > Sphingomonas)
The steps and any description are KEGG's general ones. This genome's genes are matched to them by orthology.
Class: Metabolism > Metabolism of other amino acids

[Glutathione biosynthesis, glutamate => glutathione (module M00118, complete in this genome)]
1) L-Glutamate => gamma-L-Glutamyl-L-cysteine. ATP + L-Glutamate + L-Cysteine <=> ADP + Orthophosphate + gamma-L-Glutamyl-L-cysteine (R00894, EC 6.3.2.2). Catalysed by glutamate---cysteine ligase: D3Y57_12600.
2) gamma-L-Glutamyl-L-cysteine => Glutathione. ATP + gamma-L-Glutamyl-L-cysteine + Glycine <=> ADP + Orthophosphate + Glutathione (R00497, EC 6.3.2.3). Catalysed by glutathione synthase: D3Y57_16145.

[Further reactions]
- NADPH + Glutathione disulfide => NADP+ + Glutathione. 2 Glutathione + NADP+ <=> Glutathione disulfide + NADPH + H+ (R00115, EC 1.8.1.7). Catalysed by glutathione reductase (NADPH): gor (D3Y57_01585).
- Glutathione => Glutathione disulfide. Hydrogen peroxide + 2 Glutathione <=> Glutathione disulfide + 2 H2O (R00274, EC 1.11.1.9). Catalysed by glutathione peroxidase: D3Y57_13675, D3Y57_18420.
- Cys-Gly => Glycine + L-Cysteine. Cys-Gly + H2O <=> L-Cysteine + Glycine (R00899, EC 3.4.11.1, 3.4.11.2). Catalysed by leucyl aminopeptidase: D3Y57_18370, D3Y57_18860; aminopeptidase N: D3Y57_09410.
- RX + Glutathione => R-S-Glutathione. RX + Glutathione <=> Halide + R-S-Glutathione (R03522, EC 2.5.1.18). Catalysed by glutathione S-transferase: D3Y57_02685, D3Y57_03885, D3Y57_05655, D3Y57_07835, D3Y57_07955, D3Y57_08000, D3Y57_08175, D3Y57_10625, D3Y57_12850, D3Y57_14070.
- R-S-Cysteinylglycine => S-Substituted L-cysteine + Glycine. R-S-Cysteinylglycine + H2O <=> S-Substituted L-cysteine + Glycine (R04951, EC 3.4.11.1, 3.4.11.2). Catalysed by leucyl aminopeptidase: D3Y57_18370, D3Y57_18860; aminopeptidase N: D3Y57_09410.
- Glutathione => Glutathione disulfide. 2 Glutathione + ROOH <=> Glutathione disulfide + H2O + ROH (R12578, EC 1.11.1.27). Catalysed by glutaredoxin/glutathione-dependent peroxiredoxin: D3Y57_05610.
- NADP+ => NADPH. Isocitrate + NADP+ <=> 2-Oxoglutarate + CO2 + NADPH + H+ (R00267, EC 1.1.1.42). Catalysed by isocitrate dehydrogenase: D3Y57_06025.
- NADP+ => NADPH. 6-Phospho-D-gluconate + NADP+ <=> D-Ribulose 5-phosphate + CO2 + NADPH + H+ (R01528, EC 1.1.1.44). Catalysed by 6-phosphogluconate dehydrogenase: gnd (D3Y57_07370).
- NADP+ => NADPH. beta-D-Glucose 6-phosphate + NADP+ <=> D-Glucono-1,5-lactone 6-phosphate + NADPH + H+ (R02736, EC 1.1.1.363, 1.1.1.49). Catalysed by glucose-6-phosphate 1-dehydrogenase: D3Y57_07365, zwf (D3Y57_16710).
- L-Ornithine => Putrescine. L-Ornithine <=> Putrescine + CO2 (R00670, EC 4.1.1.17). Catalysed by ornithine decarboxylase: D3Y57_18500.

[Modules complete in this genome]
- Glutathione biosynthesis, glutamate => glutathione (M00118)
